Quorum sensing - Neomoorella humiferrea
KEGG pathway mhui02024
Organism: Neomoorella humiferrea (Prokaryotes > Bacteria > Clostridia > Neomoorella)
Genes are placed on KEGG's reference pathway by orthology. The organism may not use every step.
Only part of this genome's gene assignments is listed here.
Class: Cellular Processes > Cellular community - prokaryotes

Genes
  lcfB (MHLNE_04760): long-chain-fatty-acid---CoA ligase [K01897; EC 6.2.1.3]
  lptB_2 (MHLNE_25960): branched-chain amino acid transport system ATP-binding protein [K01995]
  livF_2 (MHLNE_25950): branched-chain amino acid transport system ATP-binding protein [K01996]
  livH_2 (MHLNE_25980): branched-chain amino acid transport system permease protein [K01997]
  secA (MHLNE_02300): preprotein translocase subunit SecA [K03070; EC 7.4.2.8]
  secE (MHLNE_25690): preprotein translocase subunit SecE [K03073]
  secG (MHLNE_02780): preprotein translocase subunit SecG [K03075]
  secY (MHLNE_25350): preprotein translocase subunit SecY [K03076]
  ffh (MHLNE_09840): signal recognition particle subunit SRP54 [K03106; EC 3.6.5.4]
  ftsY (MHLNE_09800): fused signal recognition particle receptor [K03110]
  yajC (MHLNE_17120): preprotein translocase subunit YajC [K03210]
  yidC2 (MHLNE_26200): YidC/Oxa1 family membrane protein insertase [K03217]
  hfq (MHLNE_11740): host factor-I protein [K03666]
  spo0A (MHLNE_15100): two-component system, response regulator, stage 0 sporulation protein A [K07699]
  fnr (MHLNE_08150): CRP/FNR family transcriptional regulator, cyclic AMP receptor protein [K10914]
  ribD (MHLNE_09310): diaminohydroxyphosphoribosylaminopyrimidine deaminase / 5-amino-6-(5-phosphoribosylamino)uracil reductase [K11752; EC 3.5.4.26, 1.1.1.193]
